Organism: Beta vulgaris subsp. vulgaris
Source: MapMan bin assignment (MapMan store resource 534)

Genes assigned to this bin (2):
- bv7_169700_ytqs
- bv8_190780_dqjy

MapMan bin: RNA processing > RNA homeostasis > mRNA stress granule formation > stress granule assembly factor (UBP1)
Identifier: 16.4.9.3
Parent bin: RNA processing > RNA homeostasis > mRNA stress granule formation
